Organism: Sesamum indicum

Inferred computationally, by protein orthology, from the curated rice pathway; names of forms and residue numbers follow that pathway's proteins.

Steps in order:

Reaction 1: epsilon-ring hydroxylase
Inputs: epsilon-carotene + O2 + hydrogen donor
Outputs: epsilon,epsilon-carotene-3-diol + H2O + hydrogen acceptor
Takes place in: cytosol
Catalyst: SIN_1004475
Leads to: step 2

Reaction 2: epsilon-ring hydroxylase
Inputs: epsilon,epsilon-carotene-3-diol + O2 + hydrogen donor
Outputs: lactucaxanthin + H2O + hydrogen acceptor
Takes place in: cytosol
Catalyst: SIN_1004475

Genes (1): SIN_1004475

Pathway: Lactucaxanthin biosynthesis
Plant Reactome R-SIN-1119492; GO: xanthophyll biosynthetic process (GO:0016123)

Part of: Secondary metabolism